Chorismate biosynthesis in Micromonospora sediminicola

Class: Metabolic intermediate biosynthesis. Proteins placed by automatic annotation (unreviewed entries).

Sub-pathway: chorismate from D-erythrose 4-phosphate and phosphoenolpyruvate
Step 1 of 7: 3-deoxy-7-phosphoheptulonate synthase (EC 2.5.1.54). Genes: GA0070622_1752 (A0A1A9B6P8), GA0070622_2265 (A0A1A9B859)
  D-erythrose 4-phosphate + phosphoenolpyruvate + H2O = 7-phospho-2-dehydro-3-deoxy-D-arabino-heptonate + phosphate [RHEA:14717]
Step 2 of 7: 3-dehydroquinate synthase (EC 4.2.3.4). Genes: aroB (GA0070622_4464, A0A1A9BE15)
  7-phospho-2-dehydro-3-deoxy-D-arabino-heptonate = 3-dehydroquinate + phosphate [RHEA:21968]
Step 3 of 7: 3-dehydroquinate dehydratase (EC 4.2.1.10). Genes: aroQ (GA0070622_3924, A0A1A9BBJ6), aroQ (GA0070622_4463, A0A1A9BEW5)
  3-dehydroquinate = 3-dehydroshikimate + H2O [RHEA:21096]
Step 5 of 7: shikimate kinase (EC 2.7.1.71). Genes: aroK (GA0070622_4467, A0A1A9BE91)
  shikimate + ATP = 3-phosphoshikimate + ADP + H(+) [RHEA:13121]
Step 6 of 7: 3-phosphoshikimate 1-carboxyvinyltransferase (EC 2.5.1.19). Genes: aroA (GA0070622_1544, A0A1A9B660)
  3-phosphoshikimate + phosphoenolpyruvate = 5-O-(1-carboxyvinyl)-3-phosphoshikimate + phosphate [RHEA:21256]
Step 7 of 7: chorismate synthase (EC 4.2.3.5). Genes: aroC (GA0070622_4468, A0A1A9BEX0)
  5-O-(1-carboxyvinyl)-3-phosphoshikimate = chorismate + phosphate [RHEA:21020]
